Terpenoid backbone biosynthesis - Shewanella halifaxensis
KEGG pathway shl00900
Organism: Shewanella halifaxensis (Prokaryotes > Bacteria > other Gammaproteobacteria > Shewanella)
Genes are placed on KEGG's reference pathway by orthology. The organism may not use every step.
Class: Metabolism > Metabolism of terpenoids and polyketides

Terpenoids, also known as isoprenoids, are a large class of natural products consisting of isoprene (C5) units. There are two biosynthetic pathways, the mevalonate pathway and the non-mevalonate pathway or the MEP/DOXP pathway, for the terpenoid building blocks: isopentenyl diphosphate (IPP) and dimethylallyl diphosphate (DMAPP). The action of prenyltransferases then generates higher-order building blocks: geranyl diphosphate (GPP), farsenyl diphosphate (FPP), and geranylgeranyl diphosphate (GGPP), which are the precursors of monoterpenoids (C10), sesquiterpenoids (C15), and diterpenoids (C20), respectively. Condensation of these building blocks gives rise to the precursors of sterols (C30) and carotenoids (C40). The MEP/DOXP pathway is absent in higher animals and fungi, but in green plants the MEP/DOXP and mevalonate pathways co-exist in separate cellular compartments. The MEP/DOXP pathway, operating in the plastids, is responsible for the formation of essential oil monoterpenes and linalyl acetate, some sesquiterpenes, diterpenes, and carotenoids and phytol. The mevalonate pathway, operating in the cytosol, gives rise to triterpenes, sterols, and most sesquiterpenes.

C5 isoprenoid biosynthesis, non-mevalonate pathway (module M00096, partly present):
1. D-Glyceraldehyde 3-phosphate + Pyruvate <=> 1-Deoxy-D-xylulose 5-phosphate. Pyruvate + D-Glyceraldehyde 3-phosphate <=> 1-Deoxy-D-xylulose 5-phosphate + CO2 (R05636, EC 2.2.1.7). Catalysed by 1-deoxy-D-xylulose-5-phosphate synthase: Shal_3080, Shal_1400.
2. 1-Deoxy-D-xylulose 5-phosphate => 2-C-Methyl-D-erythritol 4-phosphate. 2-C-Methyl-D-erythritol 4-phosphate + NADP+ <=> 1-Deoxy-D-xylulose 5-phosphate + NADPH + H+ (R05688, EC 1.1.1.267). Catalysed by 1-deoxy-D-xylulose-5-phosphate reductoisomerase: Shal_2975.
3. 2-C-Methyl-D-erythritol 4-phosphate => 4-(Cytidine 5'-diphospho)-2-C-methyl-D-erythritol. 2-C-Methyl-D-erythritol 4-phosphate + CTP <=> 4-(Cytidine 5'-diphospho)-2-C-methyl-D-erythritol + Diphosphate (R05633, EC 2.7.7.60). Catalysed by 2-C-methyl-D-erythritol 4-phosphate cytidylyltransferase: Shal_1224.
4. 4-(Cytidine 5'-diphospho)-2-C-methyl-D-erythritol => 2-Phospho-4-(cytidine 5'-diphospho)-2-C-methyl-D-erythritol. 4-(Cytidine 5'-diphospho)-2-C-methyl-D-erythritol + ATP <=> 2-Phospho-4-(cytidine 5'-diphospho)-2-C-methyl-D-erythritol + ADP (R05634, EC 2.7.1.148). Catalysed by 4-diphosphocytidyl-2-C-methyl-D-erythritol kinase: Shal_3214.
5. 2-Phospho-4-(cytidine 5'-diphospho)-2-C-methyl-D-erythritol => 2-C-Methyl-D-erythritol 2,4-cyclodiphosphate. 2-Phospho-4-(cytidine 5'-diphospho)-2-C-methyl-D-erythritol <=> 2-C-Methyl-D-erythritol 2,4-cyclodiphosphate + CMP (R05637, EC 4.6.1.12). Catalysed by 2-C-methyl-D-erythritol 2,4-cyclodiphosphate synthase: Shal_1225.
6. 2-C-Methyl-D-erythritol 2,4-cyclodiphosphate => 1-Hydroxy-2-methyl-2-butenyl 4-diphosphate. 2-C-Methyl-D-erythritol 2,4-cyclodiphosphate + 2 Reduced ferredoxin <=> 1-Hydroxy-2-methyl-2-butenyl 4-diphosphate + H2O + 2 Oxidized ferredoxin (R08689, EC 1.17.7.1). Catalysed by (E)-4-hydroxy-3-methylbut-2-enyl-diphosphate synthase: Shal_1367. Alternatively: 1-Hydroxy-2-methyl-2-butenyl 4-diphosphate + H2O + Oxidized flavodoxin <=> 2-C-Methyl-D-erythritol 2,4-cyclodiphosphate + Reduced flavodoxin (R10859, EC 1.17.7.3). Catalysed by (E)-4-hydroxy-3-methylbut-2-enyl-diphosphate synthase: Shal_1367.
7. 1-Hydroxy-2-methyl-2-butenyl 4-diphosphate => Isopentenyl diphosphate. 1-Hydroxy-2-methyl-2-butenyl 4-diphosphate + 2 Reduced ferredoxin + 2 H+ <=> Isopentenyl diphosphate + 2 Oxidized ferredoxin + H2O (R05884, EC 1.17.7.4). Catalysed by 4-hydroxy-3-methylbut-2-en-1-yl diphosphate reductase: Shal_1134.
8. Isopentenyl diphosphate <=> Dimethylallyl diphosphate. Reaction R01123. No gene is listed for this step.

C10-C20 isoprenoid biosynthesis, bacteria (module M00364, partly present):
1. Dimethylallyl diphosphate + Isopentenyl diphosphate => Geranyl diphosphate. Dimethylallyl diphosphate + Isopentenyl diphosphate <=> Diphosphate + Geranyl diphosphate (R01658, EC 2.5.1.1). Catalysed by farnesyl diphosphate synthase: Shal_3079.
2. Geranyl diphosphate + Isopentenyl diphosphate => trans,trans-Farnesyl diphosphate. Geranyl diphosphate + Isopentenyl diphosphate <=> Diphosphate + trans,trans-Farnesyl diphosphate (R02003, EC 2.5.1.10). Catalysed by farnesyl diphosphate synthase: Shal_3079.
3. trans,trans-Farnesyl diphosphate + Isopentenyl diphosphate => Geranylgeranyl diphosphate. Reaction R02061. No gene is listed for this step.

Further reactions:
* Acetyl-CoA <=> Acetoacetyl-CoA. 2 Acetyl-CoA <=> CoA + Acetoacetyl-CoA (R00238, EC 2.3.1.9). Catalysed by acetyl-CoA C-acetyltransferase: Shal_2748, Shal_2878, Shal_2132, Shal_2141, Shal_2122.
* trans-Anhydromevalonate 5-phosphate => Isopentenyl phosphate. trans-Anhydromevalonate 5-phosphate <=> Isopentenyl phosphate + CO2 (R12895, EC 4.1.1.126). Catalysed by flavin prenyltransferase: Shal_0744.
* 1-Hydroxy-2-methyl-2-butenyl 4-diphosphate => Dimethylallyl diphosphate. Dimethylallyl diphosphate + 2 Oxidized ferredoxin + H2O <=> 1-Hydroxy-2-methyl-2-butenyl 4-diphosphate + 2 Reduced ferredoxin + 2 H+ (R08210, EC 1.17.7.4). Catalysed by 4-hydroxy-3-methylbut-2-en-1-yl diphosphate reductase: Shal_1134.
* trans,trans-Farnesyl diphosphate => di-trans,poly-cis-Undecaprenyl diphosphate. trans,trans-Farnesyl diphosphate + 8 Isopentenyl diphosphate <=> di-trans,poly-cis-Undecaprenyl diphosphate + 8 Diphosphate (R06447, EC 2.5.1.31). Catalysed by undecaprenyl diphosphate synthase: Shal_2977.
* trans,trans-Farnesyl diphosphate => all-trans-Octaprenyl diphosphate. trans,trans-Farnesyl diphosphate + 5 Isopentenyl diphosphate <=> all-trans-Octaprenyl diphosphate + 5 Diphosphate (R09248, EC 2.5.1.90). Catalysed by octaprenyl-diphosphate synthase: Shal_0904.
